EMBL GEMs Paracoccus versutus DSM 582: Fatty acid activation
Organism: Paracoccus versutus DSM 582
4 reactions and 5 genes.
The model file names no subsystems; reactions are grouped by the subsystem or pathway that their identifiers have in BiGG, VMH, KEGG or MetaCyc, so a group may be only a fragment of its pathway.

reaction | equation | compartment | EC | gene rule | PMID
FACOAL160: Fatty acid  CoA ligase  hexadecanoate | ATP + CoA + Hexadecanoate (n-C16:0) -> AMP + Palmitoyl-CoA (n-C16:0CoA) + Diphosphate | cytosol | 6.2.1.3 | WP_036750567.1 or WP_036753577.1 or WP_036757203.1 or WP_036757218.1 or WP_036757874.1 | -
FACOAL161: Fatty acid  CoA ligase  hexadecenoate | ATP + CoA + Hexadecenoate (n-C16:1) -> AMP + Hexadecenoyl-CoA (n-C16:1CoA) + Diphosphate | cytosol | - | WP_036750567.1 or WP_036757218.1 | -
FACOAL180: Fatty acid  CoA ligase  octadecanoate | ATP + CoA + Octadecanoate (n-C18:0) -> AMP + Diphosphate + Stearoyl-CoA (n-C18:0CoA) | cytosol | 6.2.1.3 | WP_036757203.1 | -
FACOAL181: Fatty acid  CoA ligase  octadecenoate | ATP + CoA + Octadecenoate (n-C18:1) -> AMP + Octadecenoyl-CoA (n-C18:1CoA) + Diphosphate | cytosol | - | WP_036750567.1 or WP_036757218.1 | -